Tyrosine metabolism - Thunnus thynnus (Atlantic bluefin tuna)
KEGG pathway tty00350
Organism: Thunnus thynnus (Atlantic bluefin tuna) (Eukaryotes > Animals > Fishes > other Teleostei)
Genes are placed on KEGG's reference pathway by orthology. The organism may not use every step.
Class: Metabolism > Amino acid metabolism

Catecholamine biosynthesis, tyrosine => dopamine => noradrenaline => adrenaline (module M00042, complete in this genome)
Step 1: L-Tyrosine => 3,4-Dihydroxy-L-phenylalanine. L-Tyrosine + Oxygen <=> 3,4-Dihydroxy-L-phenylalanine + H2O (R00731, EC 1.14.18.1). Catalysed by tyrosinase: tyr (137185974), 137195646. Alternatively: Tetrahydrobiopterin + L-Tyrosine + Oxygen <=> 3,4-Dihydroxy-L-phenylalanine + Dihydrobiopterin + H2O (R01815, EC 1.14.16.2). Catalysed by tyrosine 3-monooxygenase: th2 (137175925), th (137183808).
Step 2: 3,4-Dihydroxy-L-phenylalanine => Dopamine. 3,4-Dihydroxy-L-phenylalanine <=> Dopamine + CO2 (R02080, EC 4.1.1.28). Catalysed by aromatic-L-amino-acid/L-tryptophan decarboxylase: ddc (137191767).
Step 3: Dopamine => L-Noradrenaline. Dopamine + 2 Ascorbate + Oxygen <=> L-Noradrenaline + 2 Monodehydroascorbate + H2O (R02535, EC 1.14.17.1). Catalysed by dopamine beta-monooxygenase: dbh (137170332).
Step 4: L-Noradrenaline => L-Adrenaline. S-Adenosyl-L-methionine + L-Noradrenaline <=> S-Adenosyl-L-homocysteine + L-Adrenaline (R02533, EC 2.1.1.28). Catalysed by phenylethanolamine N-methyltransferase: 137172389.

Thyroid hormone biosynthesis, tyrosine => triiodothyronine/thyroxine (module M00043, complete in this genome)
Step 1: L-Tyrosine => 3-Iodo-L-tyrosine. Hydroiodic acid + 3-Iodo-L-tyrosine <=> Iodine + L-Tyrosine (R03539, EC 1.11.1.8). Catalysed by thyroid peroxidase: epx (137183150), tpo (137200204).
Step 2: 3-Iodo-L-tyrosine => 3,5-Diiodo-L-tyrosine. Hydroiodic acid + 3,5-Diiodo-L-tyrosine <=> 3-Iodo-L-tyrosine + Iodine (R03973, EC 1.11.1.8). Catalysed by thyroid peroxidase: epx, tpo.
Step 3: 3,5-Diiodo-L-tyrosine => Triiodothyronine. 3-Iodo-L-tyrosine + 3,5-Diiodo-L-tyrosine + Hydrogen peroxide <=> Triiodothyronine + Dehydroalanine + 2 H2O (R03953, EC 1.11.1.8). Catalysed by thyroid peroxidase: epx, tpo.
Step 4: From the product of step 2: 3,5-Diiodo-L-tyrosine => Thyroxine. 2 3,5-Diiodo-L-tyrosine + Hydrogen peroxide <=> Thyroxine + Dehydroalanine + 2 H2O (R03208, EC 1.11.1.8). Catalysed by thyroid peroxidase: epx, tpo.

Tyrosine degradation, tyrosine => homogentisate (module M00044, partly present)
Step 1: L-Tyrosine => 3-(4-Hydroxyphenyl)pyruvate. L-Tyrosine + 2-Oxoglutarate <=> 3-(4-Hydroxyphenyl)pyruvate + L-Glutamate (R00734, EC 2.6.1.1, 2.6.1.5). Catalysed by tyrosine aminotransferase: tat (137182655); aspartate aminotransferase, cytoplasmic: 137180180, got1l1 (137194531), got1 (137197025); aspartate aminotransferase, mitochondrial: 137183451. Alternatively: L-Tyrosine + H2O + Oxygen <=> 3-(4-Hydroxyphenyl)pyruvate + Ammonia + Hydrogen peroxide (R00729, EC 1.4.3.2). Catalysed by L-amino-acid oxidase: 137175200.
Step 2: 3-(4-Hydroxyphenyl)pyruvate => Homogentisate. Reaction R02521. No gene is listed for this step.
Step 3: Homogentisate => 4-Maleylacetoacetate. Homogentisate + Oxygen <=> 4-Maleylacetoacetate (R02519, EC 1.13.11.5). Catalysed by homogentisate 1,2-dioxygenase: hgd (137173176).
Step 4: 4-Maleylacetoacetate <=> 4-Fumarylacetoacetate (R03181, EC 5.2.1.2). Catalysed by maleylacetoacetate isomerase: gstz1 (137199516).
Step 5: 4-Fumarylacetoacetate => Acetoacetate + Fumarate. Acetoacetate + Fumarate <=> 4-Fumarylacetoacetate + H2O (R01364, EC 3.7.1.2). Catalysed by fumarylacetoacetase: fah (137188291).

Further reactions
  3,4-Dihydroxyphenylacetaldehyde => 3,4-Dihydroxyphenylacetate. 3,4-Dihydroxyphenylacetaldehyde + NAD+ + H2O <=> 3,4-Dihydroxyphenylacetate + NADH + H+ (R03300, EC 1.2.1.5). Catalysed by aldehyde dehydrogenase (NAD(P)+): aldh3b1 (137168588), aldh3b4 (137196636).
  3,4-Dihydroxyphenylacetate => Homovanillate. S-Adenosyl-L-methionine + 3,4-Dihydroxyphenylacetate <=> S-Adenosyl-L-homocysteine + Homovanillate (R03304, EC 2.1.1.6). Catalysed by catechol O-methyltransferase: comtb (137182018), comta (137185133), tomt (137185961), 137189850.
  3,4-Dihydroxyphenylacetaldehyde => 3,4-Dihydroxyphenylacetate. 3,4-Dihydroxyphenylacetaldehyde + NADP+ + H2O <=> 3,4-Dihydroxyphenylacetate + NADPH + H+ (R03302, EC 1.2.1.5). Catalysed by aldehyde dehydrogenase (NAD(P)+): aldh3b1, aldh3b4.
  L-Dopachrome <=> 5,6-Dihydroxyindole-2-carboxylate (R03673, EC 5.3.3.12). Catalysed by dopachrome tautomerase: dct (137192745).
  5,6-Dihydroxyindole-2-carboxylate => 5,6-Indolequinone-2-carboxylic acid. 2 5,6-Dihydroxyindole-2-carboxylate + Oxygen <=> 2 5,6-Indolequinone-2-carboxylic acid + 2 H2O (R08965, EC 1.14.18.-). Catalysed by tyrosinase-related protein 1: tyrp1b (137173613), 137174441.
  5,6-Dihydroxyindole => Indole-5,6-quinone. 2 5,6-Dihydroxyindole + Oxygen <=> 2 Indole-5,6-quinone + 2 H2O (R04884, EC 1.14.18.1). Catalysed by tyrosinase: tyr, 137195646.
  L-Tyrosine => Tyramine. L-Tyrosine <=> Tyramine + CO2 (R00736, EC 4.1.1.28). Catalysed by aromatic-L-amino-acid/L-tryptophan decarboxylase: ddc.
  Tyramine => 4-Hydroxyphenylacetaldehyde. Tyramine + H2O + Oxygen <=> 4-Hydroxyphenylacetaldehyde + Ammonia + Hydrogen peroxide (R02382, EC 1.4.3.21, 1.4.3.4). Catalysed by monoamine oxidase: si:ch211-127i16.2 (137171142), maoa (137192991); primary-amine oxidase: 137168403, aoc2 (137201180).
  4-Hydroxyphenylacetaldehyde <=> 4-Hydroxyphenylacetate. 4-Hydroxyphenylacetaldehyde + NAD+ + H2O <=> 4-Hydroxyphenylacetate + NADH + H+ (R02695, EC 1.2.1.5). Catalysed by aldehyde dehydrogenase (NAD(P)+): aldh3b1, aldh3b4.
  3-Fumarylpyruvate => Pyruvate + Fumarate. 3-Fumarylpyruvate + H2O <=> Fumarate + Pyruvate (R01085, EC 3.7.1.5). Catalysed by acylpyruvate hydrolase: fahd1 (137168516).
  Gentisate aldehyde => 2,5-Dihydroxybenzoate. 2,5-Dihydroxybenzoate + Hydrogen peroxide <=> Gentisate aldehyde + Oxygen + H2O (R02657, EC 1.2.3.1). Catalysed by aldehyde oxidase: aox5 (137176733), aox6 (137177122).
  4-Hydroxyphenylacetaldehyde <=> 4-Hydroxyphenylacetate. 4-Hydroxyphenylacetaldehyde + NADP+ + H2O <=> 4-Hydroxyphenylacetate + NADPH + H+ (R02697, EC 1.2.1.5). Catalysed by aldehyde dehydrogenase (NAD(P)+): aldh3b1, aldh3b4.
  L-Tyrosine => Dopaquinone. 3,4-Dihydroxy-L-phenylalanine + L-Tyrosine + Oxygen <=> Dopaquinone + 3,4-Dihydroxy-L-phenylalanine + H2O (R02078, EC 1.14.18.1). Catalysed by tyrosinase: tyr, 137195646.
  3-(4-Hydroxyphenyl)pyruvate <=> 2-Hydroxy-3-(4-hydroxyphenyl)propenoate (R03342, EC 5.3.2.1). Catalysed by phenylpyruvate tautomerase: mif (137189448).
  Dopamine => 3,4-Dihydroxyphenylacetaldehyde. Dopamine + H2O + Oxygen <=> 3,4-Dihydroxyphenylacetaldehyde + Ammonia + Hydrogen peroxide (R04300, EC 1.4.3.21, 1.4.3.4). Catalysed by monoamine oxidase: si:ch211-127i16.2, maoa; primary-amine oxidase: 137168403, aoc2.
  Dopamine => 3-Methoxytyramine. S-Adenosyl-L-methionine + Dopamine <=> S-Adenosyl-L-homocysteine + 3-Methoxytyramine (R04301, EC 2.1.1.6). Catalysed by catechol O-methyltransferase: comtb, comta, tomt, 137189850.
  3-Methoxytyramine => 3-Methoxy-4-hydroxyphenylacetaldehyde. 3-Methoxytyramine + H2O + Oxygen <=> 3-Methoxy-4-hydroxyphenylacetaldehyde + Hydrogen peroxide + Ammonia (R04890, EC 1.4.3.4). Catalysed by monoamine oxidase: si:ch211-127i16.2, maoa.
  3-Methoxy-4-hydroxyphenylacetaldehyde => Homovanillate. 3-Methoxy-4-hydroxyphenylacetaldehyde + NAD+ + H2O <=> Homovanillate + NADH + H+ (R04888, EC 1.2.1.5). Catalysed by aldehyde dehydrogenase (NAD(P)+): aldh3b1, aldh3b4.
  3-Methoxy-4-hydroxyphenylacetaldehyde => Homovanillate. 3-Methoxy-4-hydroxyphenylacetaldehyde + NADP+ + H2O <=> Homovanillate + NADPH + H+ (R04889, EC 1.2.1.5). Catalysed by aldehyde dehydrogenase (NAD(P)+): aldh3b1, aldh3b4.
  L-Noradrenaline => 3,4-Dihydroxymandelaldehyde. L-Noradrenaline + H2O + Oxygen <=> 3,4-Dihydroxymandelaldehyde + Ammonia + Hydrogen peroxide (R02532, EC 1.4.3.4). Catalysed by monoamine oxidase: si:ch211-127i16.2, maoa.
  3,4-Dihydroxymandelaldehyde <=> 3,4-Dihydroxymandelate. 3,4-Dihydroxymandelaldehyde + NAD+ + H2O <=> 3,4-Dihydroxymandelate + NADH + H+ (R04882, EC 1.2.1.5). Catalysed by aldehyde dehydrogenase (NAD(P)+): aldh3b1, aldh3b4.
  3,4-Dihydroxymandelate <=> 3-Methoxy-4-hydroxymandelate. S-Adenosyl-L-methionine + 3,4-Dihydroxymandelate <=> S-Adenosyl-L-homocysteine + 3-Methoxy-4-hydroxymandelate (R04887, EC 2.1.1.6). Catalysed by catechol O-methyltransferase: comtb, comta, tomt, 137189850.
  3,4-Dihydroxymandelaldehyde <=> 3,4-Dihydroxymandelate. 3,4-Dihydroxymandelaldehyde + NADP+ + H2O <=> 3,4-Dihydroxymandelate + NADPH + H+ (R04883, EC 1.2.1.5). Catalysed by aldehyde dehydrogenase (NAD(P)+): aldh3b1, aldh3b4.
  L-Noradrenaline => L-Normetanephrine. S-Adenosyl-L-methionine + L-Noradrenaline <=> S-Adenosyl-L-homocysteine + L-Normetanephrine (R02534, EC 2.1.1.6). Catalysed by catechol O-methyltransferase: comtb, comta, tomt, 137189850.
  L-Normetanephrine => 3-Methoxy-4-hydroxyphenylglycolaldehyde. L-Normetanephrine + H2O + Oxygen <=> 3-Methoxy-4-hydroxyphenylglycolaldehyde + Ammonia + Hydrogen peroxide (R04893, EC 1.4.3.4). Catalysed by monoamine oxidase: si:ch211-127i16.2, maoa.
  3-Methoxy-4-hydroxyphenylglycolaldehyde => 3-Methoxy-4-hydroxymandelate. 3-Methoxy-4-hydroxyphenylglycolaldehyde + NAD+ + H2O <=> 3-Methoxy-4-hydroxymandelate + NADH + H+ (R04891, EC 1.2.1.5). Catalysed by aldehyde dehydrogenase (NAD(P)+): aldh3b1, aldh3b4.
  3-Methoxy-4-hydroxyphenylglycolaldehyde => 3-Methoxy-4-hydroxymandelate. 3-Methoxy-4-hydroxyphenylglycolaldehyde + NADP+ + H2O <=> 3-Methoxy-4-hydroxymandelate + NADPH + H+ (R04892, EC 1.2.1.5). Catalysed by aldehyde dehydrogenase (NAD(P)+): aldh3b1, aldh3b4.
  L-Adrenaline => 3,4-Dihydroxymandelaldehyde. L-Adrenaline + H2O + Oxygen <=> 3,4-Dihydroxymandelaldehyde + Methylamine + Hydrogen peroxide (R02919, EC 1.4.3.4). Catalysed by monoamine oxidase: si:ch211-127i16.2, maoa.
  L-Adrenaline => L-Metanephrine. S-Adenosyl-L-methionine + L-Adrenaline <=> S-Adenosyl-L-homocysteine + L-Metanephrine (R02920, EC 2.1.1.6). Catalysed by catechol O-methyltransferase: comtb, comta, tomt, 137189850.
  L-Metanephrine => 3-Methoxy-4-hydroxyphenylglycolaldehyde. L-Metanephrine + H2O + Oxygen <=> 3-Methoxy-4-hydroxyphenylglycolaldehyde + Hydrogen peroxide + Methylamine (R04894, EC 1.4.3.4). Catalysed by monoamine oxidase: si:ch211-127i16.2, maoa.
  3,4-Dihydroxyphenylethyleneglycol <=> 3,4-Dihydroxymandelaldehyde. 3,4-Dihydroxyphenylethyleneglycol + NAD+ <=> 3,4-Dihydroxymandelaldehyde + NADH + H+ (R04880, EC 1.1.1.1). Catalysed by S-(hydroxymethyl)glutathione dehydrogenase / alcohol dehydrogenase: 137189800, 137199664.
  3,4-Dihydroxyphenylethyleneglycol => 3-Methoxy-4-hydroxyphenylethyleneglycol. S-Adenosyl-L-methionine + 3,4-Dihydroxyphenylethyleneglycol <=> S-Adenosyl-L-homocysteine + 3-Methoxy-4-hydroxyphenylethyleneglycol (R04881, EC 2.1.1.6). Catalysed by catechol O-methyltransferase: comtb, comta, tomt, 137189850.

Modules complete in this genome
  Thyroid hormone biosynthesis, tyrosine => triiodothyronine/thyroxine (M00043)
  Catecholamine biosynthesis, tyrosine => dopamine => noradrenaline => adrenaline (M00042)
